Organism: Paenibacillus herberti. Proteins placed by automatic annotation (unreviewed entries).

Sub-pathway: acetyl-CoA from acetate
Step 1 of 2: acetate kinase (EC 2.7.2.1). Genes: ackA (CGZ75_08035, A0A229P399)
  acetate + ATP = acetyl phosphate + ADP [RHEA:11352]

Pathway: acetyl-CoA biosynthesis (metabolic intermediate biosynthesis) in Paenibacillus herberti.
